Organism: Tychaedon coryphoeus. Proteins placed by automatic annotation (unreviewed entries).

Sub-pathway: 7,8-dihydroneopterin triphosphate from GTP
Step 1 of 1: GTP cyclohydrolase I (EC 3.5.4.16). Genes: Gch1 (CERCOR_R06691, A0A851R3A3)
  GTP + H2O = 7,8-dihydroneopterin 3'-triphosphate + formate + H(+) [RHEA:17473]

Pathway: 7,8-dihydroneopterin triphosphate biosynthesis (cofactor biosynthesis) in Tychaedon coryphoeus.
